A KEGG organism pathway
Organism: Desulfitobacterium hafniense DCB-2 (Prokaryotes > Bacteria > Clostridia > Desulfitobacterium)
Projected from a reference pathway through KEGG orthologs, so not all of it need apply to this organism.

Genes:
* Dhaf_2410: DNA polymerase III, alpha subunit [K02337; EC 2.7.7.7]
* Dhaf_1011: DNA polymerase III, alpha subunit [K03763; EC 2.7.7.7]
* Dhaf_0050: DNA polymerase III, subunits gamma and tau [K02343; EC 2.7.7.7]
* Dhaf_0061: DNA-directed DNA polymerase [K02341; EC 2.7.7.7]
* Dhaf_4316: DNA polymerase III, delta subunit [K02340; EC 2.7.7.7]
* Dhaf_0002: DNA polymerase III, beta subunit [K02338; EC 2.7.7.7]
* Dhaf_4929: replicative DNA helicase [K02314; EC 5.6.2.3]
* Dhaf_4217: DNA primase [K02316; EC 2.7.7.101]
* Dhaf_4935: single-strand binding protein [K03111]
* Dhaf_3752: Ribonuclease H [K03470; EC 3.1.26.4]
* Dhaf_1517: DNA ligase, NAD-dependent [K01972; EC 6.5.1.2]

The pathway described above: DNA replication - Desulfitobacterium hafniense DCB-2
KEGG pathway dhd03030
Class: Genetic Information Processing > Replication and repair

A complex network of interacting proteins and enzymes is required for DNA replication. Generally, DNA replication follows a multistep enzymatic pathway. At the DNA replication fork, a DNA helicase (DnaB or MCM complex) precedes the DNA synthetic machinery and unwinds the duplex parental DNA in cooperation with the SSB or RPA. On the leading strand, replication occurs continuously in a 5 to 3 direction, whereas on the lagging strand, DNA replication occurs discontinuously by synthesis and joining of short Okazaki fragments. In prokaryotes, the leading strand replication apparatus consists of a DNA polymerase (pol III core), a sliding clamp (beta), and a clamp loader (gamma delta complex). The DNA primase (DnaG) is needed to form RNA primers. Normally, during replication of the lagging-strand DNA template, an RNA primer is removed either by an RNase H or by the 5 to 3 exonuclease activity of DNA pol I, and the DNA ligase joins the Okazaki fragments. In eukaryotes, three DNA polymerases (alpha, delta, and epsilon) have been identified. DNA primase forms a permanent complex with DNA polymerase alpha. PCNA and RFC function as a clamp and a clamp loader. FEN 1 and RNase H1 remove the RNA from the Okazaki fragments and DNA ligase I joins the DNA.
